Regulon: Eucgr.F00497 targets
Species: Eucalyptus grandis
Database: PlantRegMap
Method: promoter scan with the factor's binding motif, no further support

Genes with the motif in their promoter (977):
Eucgr.A00015, Eucgr.A00063, Eucgr.A00093, Eucgr.A00236, Eucgr.A00396, Eucgr.A00501, Eucgr.A00543, Eucgr.A00547, Eucgr.A00596, Eucgr.A00717, Eucgr.A00719, Eucgr.A00853, Eucgr.A00855, Eucgr.A00867, Eucgr.A00872, Eucgr.A00884, Eucgr.A00888, Eucgr.A01083, Eucgr.A01129, Eucgr.A01196, Eucgr.A01242, Eucgr.A01273, Eucgr.A01326, Eucgr.A01327, Eucgr.A01334,
Eucgr.A01336, Eucgr.A01341, Eucgr.A01343, Eucgr.A01344, Eucgr.A01347, Eucgr.A01348, Eucgr.A01352, Eucgr.A01353, Eucgr.A01354, Eucgr.A01418, Eucgr.A01426, Eucgr.A01482, Eucgr.A01540, Eucgr.A01544, Eucgr.A01563, Eucgr.A01582, Eucgr.A01584, Eucgr.A01632, Eucgr.A01649, Eucgr.A01709, Eucgr.A01710, Eucgr.A01720, Eucgr.A01727, Eucgr.A01728, Eucgr.A01729,
Eucgr.A01731, Eucgr.A01739, Eucgr.A01754, Eucgr.A01780, Eucgr.A01918, Eucgr.A01989, Eucgr.A01993, Eucgr.A02068, Eucgr.A02072, Eucgr.A02089, Eucgr.A02128, Eucgr.A02133, Eucgr.A02144, Eucgr.A02153, Eucgr.A02170, Eucgr.A02203, Eucgr.A02241, Eucgr.A02260, Eucgr.A02281, Eucgr.A02298, Eucgr.A02300, Eucgr.A02521, Eucgr.A02621, Eucgr.A02635, Eucgr.A02654,
Eucgr.A02659, Eucgr.A02665, Eucgr.A02669, Eucgr.A02717, Eucgr.A02743, Eucgr.A02757, Eucgr.A02790, Eucgr.A02793, Eucgr.A02851, Eucgr.A02890, Eucgr.A02937, Eucgr.A02946, Eucgr.A02954, Eucgr.A02955, Eucgr.A02967, Eucgr.B00165, Eucgr.B00212, Eucgr.B00224, Eucgr.B00227, Eucgr.B00253, Eucgr.B00275, Eucgr.B00278, Eucgr.B00281, Eucgr.B00359, Eucgr.B00374,
Eucgr.B00398, Eucgr.B00433, Eucgr.B00516, Eucgr.B00533, Eucgr.B00552, Eucgr.B00559, Eucgr.B00586, Eucgr.B00742, Eucgr.B00827, Eucgr.B00833, Eucgr.B00877, Eucgr.B00956, Eucgr.B01032, Eucgr.B01042, Eucgr.B01045, Eucgr.B01066, Eucgr.B01189, Eucgr.B01238, Eucgr.B01324, Eucgr.B01376, Eucgr.B01398, Eucgr.B01411, Eucgr.B01414, Eucgr.B01461, Eucgr.B01498,
Eucgr.B01516, Eucgr.B01602, Eucgr.B01628, Eucgr.B01634, Eucgr.B01754, Eucgr.B01791, Eucgr.B01793, Eucgr.B01805, Eucgr.B01859, Eucgr.B01946, Eucgr.B01949, Eucgr.B02027, Eucgr.B02098, Eucgr.B02121, Eucgr.B02126, Eucgr.B02263, Eucgr.B02271, Eucgr.B02275, Eucgr.B02307, Eucgr.B02315, Eucgr.B02337, Eucgr.B02562, Eucgr.B02594, Eucgr.B02598, Eucgr.B02626,
Eucgr.B02646, Eucgr.B02711, Eucgr.B02721, Eucgr.B02759, Eucgr.B02766, Eucgr.B02819, Eucgr.B02854, Eucgr.B02859, Eucgr.B02991, Eucgr.B02996, Eucgr.B02997, Eucgr.B03010, Eucgr.B03069, Eucgr.B03083, Eucgr.B03173, Eucgr.B03237, Eucgr.B03269, Eucgr.B03317, Eucgr.B03375, Eucgr.B03432, Eucgr.B03443, Eucgr.B03455, Eucgr.B03466, Eucgr.B03495, Eucgr.B03504,
Eucgr.B03569, Eucgr.B03578, Eucgr.B03628, Eucgr.B03630, Eucgr.B03703, Eucgr.B03705, Eucgr.B03708, Eucgr.B03711, Eucgr.B03736, Eucgr.B03862, Eucgr.B03925, Eucgr.B03986, Eucgr.C00068, Eucgr.C00110, Eucgr.C00146, Eucgr.C00189, Eucgr.C00213, Eucgr.C00272, Eucgr.C00290, Eucgr.C00312, Eucgr.C00330, Eucgr.C00371, Eucgr.C00374, Eucgr.C00398, Eucgr.C00496,
Eucgr.C00606, Eucgr.C00652, Eucgr.C00792, Eucgr.C00809, Eucgr.C00810, Eucgr.C00841, Eucgr.C00849, Eucgr.C00898, Eucgr.C00926, Eucgr.C01089, Eucgr.C01176, Eucgr.C01233, Eucgr.C01271, Eucgr.C01302, Eucgr.C01308, Eucgr.C01362, Eucgr.C01400, Eucgr.C01405, Eucgr.C01410, Eucgr.C01413, Eucgr.C01418, Eucgr.C01428, Eucgr.C01440, Eucgr.C01445, Eucgr.C01805,
Eucgr.C02026, Eucgr.C02139, Eucgr.C02141, Eucgr.C02170, Eucgr.C02178, Eucgr.C02181, Eucgr.C02259, Eucgr.C02315, Eucgr.C02362, Eucgr.C02364, Eucgr.C02382, Eucgr.C02439, Eucgr.C02621, Eucgr.C02629, Eucgr.C02667, Eucgr.C02731, Eucgr.C02735, Eucgr.C02873, Eucgr.C02879, Eucgr.C02935, Eucgr.C02960, Eucgr.C02978, Eucgr.C03059, Eucgr.C03174, Eucgr.C03292,
Eucgr.C03307, Eucgr.C03392, Eucgr.C03408, Eucgr.C03433, Eucgr.C03434, Eucgr.C03607, Eucgr.C03673, Eucgr.C03684, Eucgr.C03719, Eucgr.C03722, Eucgr.C03723, Eucgr.C03750, Eucgr.C03762, Eucgr.C03794, Eucgr.C03814, Eucgr.C03936, Eucgr.C03957, Eucgr.C03986, Eucgr.C04023, Eucgr.C04091, Eucgr.C04152, Eucgr.C04182, Eucgr.C04231, Eucgr.C04236, Eucgr.C04360,
Eucgr.D00013, Eucgr.D00103, Eucgr.D00164, Eucgr.D00189, Eucgr.D00361, Eucgr.D00378, Eucgr.D00426, Eucgr.D00438, Eucgr.D00468, Eucgr.D00495, Eucgr.D00735, Eucgr.D00815, Eucgr.D00821, Eucgr.D00834, Eucgr.D00838, Eucgr.D00932, Eucgr.D01203, Eucgr.D01292, Eucgr.D01298, Eucgr.D01352, Eucgr.D01358, Eucgr.D01431, Eucgr.D01522, Eucgr.D01533, Eucgr.D01646,
Eucgr.D01674, Eucgr.D01675, Eucgr.D01694, Eucgr.D01712, Eucgr.D01751, Eucgr.D01783, Eucgr.D01808, Eucgr.D01835, Eucgr.D01846, Eucgr.D01909, Eucgr.D01910, Eucgr.D01938, Eucgr.D01951, Eucgr.D01994, Eucgr.D02090, Eucgr.D02127, Eucgr.D02139, Eucgr.D02241, Eucgr.D02269, Eucgr.D02271, Eucgr.D02286, Eucgr.D02386, Eucgr.D02430, Eucgr.D02445, Eucgr.D02468,
Eucgr.D02475, Eucgr.D02528, Eucgr.D02540, Eucgr.D02629, Eucgr.E00006, Eucgr.E00027, Eucgr.E00110, Eucgr.E00114, Eucgr.E00243, Eucgr.E00245, Eucgr.E00282, Eucgr.E00346, Eucgr.E00379, Eucgr.E00396, Eucgr.E00479, Eucgr.E00602, Eucgr.E00604, Eucgr.E00641, Eucgr.E00706, Eucgr.E00716, Eucgr.E01003, Eucgr.E01009, Eucgr.E01011, Eucgr.E01023, Eucgr.E01034,
Eucgr.E01153, Eucgr.E01206, Eucgr.E01293, Eucgr.E01358, Eucgr.E01417, Eucgr.E01488, Eucgr.E01507, Eucgr.E01571, Eucgr.E01600, Eucgr.E01774, Eucgr.E02154, Eucgr.E02226, Eucgr.E02370, Eucgr.E02454, Eucgr.E02462, Eucgr.E02566, Eucgr.E02635, Eucgr.E02740, Eucgr.E02889, Eucgr.E02898, Eucgr.E02915, Eucgr.E02986, Eucgr.E03114, Eucgr.E03144, Eucgr.E03145,
Eucgr.E03194, Eucgr.E03224, Eucgr.E03239, Eucgr.E03287, Eucgr.E03294, Eucgr.E03300, Eucgr.E03305, Eucgr.E03308, Eucgr.E03310, Eucgr.E03347, Eucgr.E03348, Eucgr.E03363, Eucgr.E03411, Eucgr.E03417, Eucgr.E03418, Eucgr.E03421, Eucgr.E03429, Eucgr.E03521, Eucgr.E03677, Eucgr.E03779, Eucgr.E03845, Eucgr.E03874, Eucgr.E03877, Eucgr.E03933, Eucgr.E03951,
Eucgr.E03990, Eucgr.E03991, Eucgr.E04059, Eucgr.E04206, Eucgr.E04280, Eucgr.E04313, Eucgr.E04318, Eucgr.E04336, Eucgr.F00091, Eucgr.F00166, Eucgr.F00193, Eucgr.F00292, Eucgr.F00329, Eucgr.F00466, Eucgr.F00597, Eucgr.F00718, Eucgr.F00765, Eucgr.F00850, Eucgr.F00851, Eucgr.F00955, Eucgr.F01050, Eucgr.F01091, Eucgr.F01100, Eucgr.F01165, Eucgr.F01170,
Eucgr.F01175, Eucgr.F01191, Eucgr.F01192, Eucgr.F01207, Eucgr.F01373, Eucgr.F01374, Eucgr.F01472, Eucgr.F01491, Eucgr.F01540, Eucgr.F01578, Eucgr.F01672, Eucgr.F01732, Eucgr.F01785, Eucgr.F01820, Eucgr.F01986, Eucgr.F02073, Eucgr.F02100, Eucgr.F02126, Eucgr.F02150, Eucgr.F02174, Eucgr.F02203, Eucgr.F02581, Eucgr.F02659, Eucgr.F02672, Eucgr.F02737,
Eucgr.F02743, Eucgr.F02771, Eucgr.F02812, Eucgr.F02840, Eucgr.F02933, Eucgr.F02934, Eucgr.F02940, Eucgr.F03054, Eucgr.F03056, Eucgr.F03063, Eucgr.F03121, Eucgr.F03155, Eucgr.F03181, Eucgr.F03183, Eucgr.F03194, Eucgr.F03256, Eucgr.F03302, Eucgr.F03304, Eucgr.F03306, Eucgr.F03392, Eucgr.F03414, Eucgr.F03437, Eucgr.F03572, Eucgr.F03597, Eucgr.F03603,
Eucgr.F03631, Eucgr.F03637, Eucgr.F03670, Eucgr.F03680, Eucgr.F03704, Eucgr.F03823, Eucgr.F03861, Eucgr.F03883, Eucgr.F03932, Eucgr.F03962, Eucgr.F04075, Eucgr.F04095, Eucgr.F04289, Eucgr.F04360, Eucgr.F04372, Eucgr.F04377, Eucgr.F04386, Eucgr.F04411, Eucgr.F04425, Eucgr.G00038, Eucgr.G00053, Eucgr.G00060, Eucgr.G00084, Eucgr.G00088, Eucgr.G00599,
Eucgr.G00616, Eucgr.G00664, Eucgr.G00774, Eucgr.G00803, Eucgr.G00912, Eucgr.G00957, Eucgr.G00985, Eucgr.G01112, Eucgr.G01221, Eucgr.G01294, Eucgr.G01342, Eucgr.G01508, Eucgr.G01659, Eucgr.G01663, Eucgr.G01683, Eucgr.G01706, Eucgr.G01740, Eucgr.G01911, Eucgr.G01933, Eucgr.G01971, Eucgr.G01983, Eucgr.G01984, Eucgr.G02012, Eucgr.G02030, Eucgr.G02082,
Eucgr.G02097, Eucgr.G02115, Eucgr.G02153, Eucgr.G02196, Eucgr.G02319, Eucgr.G02345, Eucgr.G02496, Eucgr.G02583, Eucgr.G02594, Eucgr.G02598, Eucgr.G02607, Eucgr.G02653, Eucgr.G02683, Eucgr.G02692, Eucgr.G02730, Eucgr.G02756, Eucgr.G02771, Eucgr.G02773, Eucgr.G02791, Eucgr.G02797, Eucgr.G02810, Eucgr.G02831, Eucgr.G02885, Eucgr.G02980, Eucgr.G03014,
Eucgr.G03037, Eucgr.G03071, Eucgr.G03197, Eucgr.G03228, Eucgr.G03400, Eucgr.G03401, Eucgr.H00008, Eucgr.H00014, Eucgr.H00023, Eucgr.H00094, Eucgr.H00106, Eucgr.H00160, Eucgr.H00201, Eucgr.H00205, Eucgr.H00238, Eucgr.H00240, Eucgr.H00248, Eucgr.H00286, Eucgr.H00331, Eucgr.H00356, Eucgr.H00365, Eucgr.H00373, Eucgr.H00423, Eucgr.H00438, Eucgr.H00483,
Eucgr.H00537, Eucgr.H00552, Eucgr.H00590, Eucgr.H00622, Eucgr.H00698, Eucgr.H00739, Eucgr.H00805, Eucgr.H00824, Eucgr.H00826, Eucgr.H00845, Eucgr.H00865, Eucgr.H00920, Eucgr.H01012, Eucgr.H01052, Eucgr.H01053, Eucgr.H01108, Eucgr.H01141, Eucgr.H01165, Eucgr.H01196, Eucgr.H01249, Eucgr.H01283, Eucgr.H01294, Eucgr.H01304, Eucgr.H01368, Eucgr.H01465,
Eucgr.H01486, Eucgr.H01487, Eucgr.H01604, Eucgr.H01605, Eucgr.H01608, Eucgr.H01643, Eucgr.H01667, Eucgr.H01683, Eucgr.H01730, Eucgr.H01860, Eucgr.H01971, Eucgr.H02219, Eucgr.H02302, Eucgr.H02323, Eucgr.H02338, Eucgr.H02392, Eucgr.H02473, Eucgr.H02475, Eucgr.H02503, Eucgr.H02504, Eucgr.H02602, Eucgr.H02632, Eucgr.H02638, Eucgr.H02664, Eucgr.H02665,
Eucgr.H02734, Eucgr.H02736, Eucgr.H02793, Eucgr.H02831, Eucgr.H02838, Eucgr.H02879, Eucgr.H02905, Eucgr.H02923, Eucgr.H02931, Eucgr.H02934, Eucgr.H02939, Eucgr.H02949, Eucgr.H02977, Eucgr.H03147, Eucgr.H03286, Eucgr.H03352, Eucgr.H03378, Eucgr.H03416, Eucgr.H03459, Eucgr.H03464, Eucgr.H03528, Eucgr.H03552, Eucgr.H03559, Eucgr.H03599, Eucgr.H03643,
Eucgr.H03651, Eucgr.H03707, Eucgr.H03877, Eucgr.H03905, Eucgr.H03962, Eucgr.H04068, Eucgr.H04070, Eucgr.H04199, Eucgr.H04200, Eucgr.H04201, Eucgr.H04202, Eucgr.H04216, Eucgr.H04302, Eucgr.H04320, Eucgr.H04389, Eucgr.H04418, Eucgr.H04440, Eucgr.H04441, Eucgr.H04469, Eucgr.H04517, Eucgr.H04538, Eucgr.H04621, Eucgr.H04646, Eucgr.H04670, Eucgr.H04723,
Eucgr.H04729, Eucgr.H04799, Eucgr.H04800, Eucgr.H04812, Eucgr.H04840, Eucgr.H04949, Eucgr.H04955, Eucgr.I00019, Eucgr.I00143, Eucgr.I00156, Eucgr.I00158, Eucgr.I00223, Eucgr.I00225, Eucgr.I00235, Eucgr.I00254, Eucgr.I00255, Eucgr.I00318, Eucgr.I00503, Eucgr.I00504, Eucgr.I00506, Eucgr.I00510, Eucgr.I00533, Eucgr.I00540, Eucgr.I00630, Eucgr.I00705,
Eucgr.I00906, Eucgr.I00941, Eucgr.I01049, Eucgr.I01093, Eucgr.I01129, Eucgr.I01149, Eucgr.I01180, Eucgr.I01231, Eucgr.I01259, Eucgr.I01266, Eucgr.I01326, Eucgr.I01375, Eucgr.I01451, Eucgr.I01476, Eucgr.I01485, Eucgr.I01536, Eucgr.I01545, Eucgr.I01580, Eucgr.I01593, Eucgr.I01624, Eucgr.I01745, Eucgr.I01751, Eucgr.I01831, Eucgr.I01873, Eucgr.I01882,
Eucgr.I01893, Eucgr.I01912, Eucgr.I01972, Eucgr.I01977, Eucgr.I01987, Eucgr.I02023, Eucgr.I02059, Eucgr.I02081, Eucgr.I02085, Eucgr.I02110, Eucgr.I02116, Eucgr.I02168, Eucgr.I02177, Eucgr.I02222, Eucgr.I02239, Eucgr.I02241, Eucgr.I02268, Eucgr.I02365, Eucgr.I02442, Eucgr.I02489, Eucgr.I02492, Eucgr.I02495, Eucgr.I02504, Eucgr.I02636, Eucgr.I02714,
Eucgr.I02730, Eucgr.I02737, Eucgr.I02775, Eucgr.I02789, Eucgr.I02792, Eucgr.I02805, Eucgr.J00013, Eucgr.J00034, Eucgr.J00051, Eucgr.J00197, Eucgr.J00214, Eucgr.J00237, Eucgr.J00256, Eucgr.J00291, Eucgr.J00342, Eucgr.J00411, Eucgr.J00413, Eucgr.J00420, Eucgr.J00499, Eucgr.J00526, Eucgr.J00573, Eucgr.J00598, Eucgr.J00603, Eucgr.J00613, Eucgr.J00637,
Eucgr.J00643, Eucgr.J00766, Eucgr.J00767, Eucgr.J00793, Eucgr.J00857, Eucgr.J00886, Eucgr.J00925, Eucgr.J01004, Eucgr.J01038, Eucgr.J01069, Eucgr.J01087, Eucgr.J01141, Eucgr.J01186, Eucgr.J01209, Eucgr.J01212, Eucgr.J01264, Eucgr.J01292, Eucgr.J01345, Eucgr.J01358, Eucgr.J01428, Eucgr.J01456, Eucgr.J01626, Eucgr.J01637, Eucgr.J01705, Eucgr.J01710,
Eucgr.J01714, Eucgr.J01727, Eucgr.J01788, Eucgr.J01915, Eucgr.J02035, Eucgr.J02074, Eucgr.J02100, Eucgr.J02126, Eucgr.J02137, Eucgr.J02145, Eucgr.J02148, Eucgr.J02195, Eucgr.J02224, Eucgr.J02253, Eucgr.J02264, Eucgr.J02265, Eucgr.J02335, Eucgr.J02336, Eucgr.J02366, Eucgr.J02401, Eucgr.J02409, Eucgr.J02425, Eucgr.J02461, Eucgr.J02500, Eucgr.J02511,
Eucgr.J02521, Eucgr.J02522, Eucgr.J02525, Eucgr.J02563, Eucgr.J02570, Eucgr.J02598, Eucgr.J02662, Eucgr.J02777, Eucgr.J02786, Eucgr.J02824, Eucgr.J02844, Eucgr.J02911, Eucgr.J02983, Eucgr.J02988, Eucgr.J03023, Eucgr.J03065, Eucgr.J03082, Eucgr.J03100, Eucgr.K00046, Eucgr.K00076, Eucgr.K00169, Eucgr.K00230, Eucgr.K00314, Eucgr.K00315, Eucgr.K00335,
Eucgr.K00383, Eucgr.K00387, Eucgr.K00395, Eucgr.K00453, Eucgr.K00540, Eucgr.K00585, Eucgr.K00594, Eucgr.K00595, Eucgr.K00656, Eucgr.K00844, Eucgr.K00871, Eucgr.K00910, Eucgr.K00937, Eucgr.K00978, Eucgr.K00981, Eucgr.K01027, Eucgr.K01072, Eucgr.K01097, Eucgr.K01126, Eucgr.K01127, Eucgr.K01140, Eucgr.K01141, Eucgr.K01150, Eucgr.K01177, Eucgr.K01181,
Eucgr.K01199, Eucgr.K01272, Eucgr.K01273, Eucgr.K01320, Eucgr.K01388, Eucgr.K01406, Eucgr.K01422, Eucgr.K01480, Eucgr.K01813, Eucgr.K01836, Eucgr.K01860, Eucgr.K01883, Eucgr.K01947, Eucgr.K01952, Eucgr.K01954, Eucgr.K01957, Eucgr.K01961, Eucgr.K01964, Eucgr.K01971, Eucgr.K02067, Eucgr.K02122, Eucgr.K02162, Eucgr.K02165, Eucgr.K02198, Eucgr.K02258,
Eucgr.K02444, Eucgr.K02585, Eucgr.K02669, Eucgr.K02784, Eucgr.K02805, Eucgr.K02839, Eucgr.K02846, Eucgr.K02849, Eucgr.K02861, Eucgr.K02971, Eucgr.K02987, Eucgr.K03006, Eucgr.K03152, Eucgr.K03166, Eucgr.K03201, Eucgr.K03252, Eucgr.K03304, Eucgr.K03367, Eucgr.K03408, Eucgr.K03428, Eucgr.K03472, Eucgr.K03478, Eucgr.K03506, Eucgr.K03520, Eucgr.L00038,
Eucgr.L00085, Eucgr.L00234, Eucgr.L00476, Eucgr.L00654, Eucgr.L00675, Eucgr.L00786, Eucgr.L00788, Eucgr.L00828, Eucgr.L00875, Eucgr.L00881, Eucgr.L00935, Eucgr.L01008, Eucgr.L01018, Eucgr.L01054, Eucgr.L01145, Eucgr.L01306, Eucgr.L01367, Eucgr.L01379, Eucgr.L01393, Eucgr.L01558, Eucgr.L01648, Eucgr.L01715, Eucgr.L01811, Eucgr.L01896, Eucgr.L01999,
Eucgr.L02063, Eucgr.L02064, Eucgr.L02132, Eucgr.L02147, Eucgr.L02153, Eucgr.L02298, Eucgr.L02330, Eucgr.L02400, Eucgr.L02419, Eucgr.L02484, Eucgr.L02496, Eucgr.L02591, Eucgr.L02669, Eucgr.L02674, Eucgr.L02691, Eucgr.L02714, Eucgr.L02725, Eucgr.L02773, Eucgr.L02838, Eucgr.L02840, Eucgr.L02867, Eucgr.L03012, Eucgr.L03142, Eucgr.L03275, Eucgr.L03404,
Eucgr.L03410, Eucgr.L03451
